L-threonine biosynthesis in Flavobacterium alkalisoli

Class: Amino-acid biosynthesis. Proteins placed by automatic annotation (unreviewed entries).

Sub-pathway: L-threonine from L-aspartate
Step 1 of 5: aspartate kinase (EC 2.7.2.4). Genes: FUA48_02280 (A0A5B9FUP2)
  L-aspartate + ATP = 4-phospho-L-aspartate + ADP [RHEA:23776]
Step 2 of 5: aspartate-semialdehyde dehydrogenase (EC 1.2.1.11). Genes: asd (FUA48_05175, A0A5B9FW91)
  L-aspartate 4-semialdehyde + phosphate + NADP(+) = 4-phospho-L-aspartate + NADPH + H(+) [RHEA:24284]

Not placed at a step:
Other members. Genes: FUA48_15655 (A0A5B9FVC0)
